# Pyrimidine metabolism - Crossiella sp. CA-258035
KEGG pathway cros00240
Organism: Crossiella sp. CA-258035 (Prokaryotes > Bacteria > Actinomycetota > Crossiella)
The steps and any description are KEGG's general ones. This genome's genes are matched to them by orthology.
Class: Metabolism > Nucleotide metabolism

[Pyrimidine deoxyribonucleotide biosynthesis, UDP => dTTP (module M00938, complete in this genome)]
(1) UDP => dUDP. dUDP + Thioredoxin disulfide + H2O <=> Thioredoxin + UDP (R02018, EC 1.17.4.1). Catalysed by ribonucleoside-diphosphate reductase alpha chain: N8J89_26010, N8J89_32760; ribonucleoside-diphosphate reductase beta chain: N8J89_02670, N8J89_26015.
(2) dUDP <=> dUTP. ATP + dUDP <=> ADP + dUTP (R02331, EC 2.7.4.6). Catalysed by nucleoside-diphosphate kinase: ndk (N8J89_07095).
(3) dUTP => dUMP. dUTP + H2O <=> dUMP + Diphosphate (R02100, EC 3.6.1.23). Catalysed by dUTP diphosphatase: dut (N8J89_10720).
(4) dUMP => dTMP. dUMP + 5,10-Methylenetetrahydrofolate <=> Dihydrofolate + dTMP (R02101, EC 2.1.1.45). Catalysed by thymidylate synthase: N8J89_24385. Alternatively: 5,10-Methylenetetrahydrofolate + dUMP + NADPH + H+ <=> Tetrahydrofolate + dTMP + NADP+ (R06613, EC 2.1.1.148). Catalysed by thymidylate synthase (FAD): thyX (N8J89_08010), thyX (N8J89_33040).
(5) dTMP => dTDP. ATP + dTMP <=> ADP + dTDP (R02094, EC 2.7.4.9). Catalysed by dTMP kinase: N8J89_01570, N8J89_04870.
(6) dTDP <=> dTTP. ATP + dTDP <=> ADP + dTTP (R02093, EC 2.7.4.6). Catalysed by nucleoside-diphosphate kinase: ndk.

[Pyrimidine ribonucleotide biosynthesis, UMP => UDP/UTP,CDP/CTP (module M00052, complete in this genome)]
(1) UMP <=> UDP. ATP + UMP <=> ADP + UDP (R00158, EC 2.7.4.22). Catalysed by uridylate kinase: pyrH (N8J89_33760).
(2) UDP <=> UTP. ATP + UDP <=> ADP + UTP (R00156, EC 2.7.4.6). Catalysed by nucleoside-diphosphate kinase: ndk.
(3) UTP => CTP. ATP + UTP + Ammonia <=> ADP + Orthophosphate + CTP (R00571, EC 6.3.4.2). Catalysed by CTP synthase: N8J89_31765. Alternatively: ATP + UTP + L-Glutamine + H2O <=> ADP + Orthophosphate + CTP + L-Glutamate (R00573, EC 6.3.4.2). Catalysed by CTP synthase: N8J89_31765.
(4) CTP <=> CDP. ATP + CDP <=> ADP + CTP (R00570, EC 2.7.4.6). Catalysed by nucleoside-diphosphate kinase: ndk.

[Deoxyribonucleotide biosynthesis, ADP/GDP/CDP/UDP => dATP/dGTP/dCTP/dUTP (module M00053, complete in this genome)]
(1) ADP => dADP. dADP + Thioredoxin disulfide + H2O <=> Thioredoxin + ADP (R02017, EC 1.17.4.1). Catalysed by ribonucleoside-diphosphate reductase alpha chain: N8J89_26010, N8J89_32760; ribonucleoside-diphosphate reductase beta chain: N8J89_02670, N8J89_26015.
(2) dADP => dATP. ATP + dADP <=> ADP + dATP (R01137, EC 2.7.4.6). Catalysed by nucleoside-diphosphate kinase: ndk.
(3) New starting compound: GDP => dGDP. dGDP + Thioredoxin disulfide + H2O <=> GDP + Thioredoxin (R02019, EC 1.17.4.1). Catalysed by ribonucleoside-diphosphate reductase alpha chain: N8J89_26010, N8J89_32760; ribonucleoside-diphosphate reductase beta chain: N8J89_02670, N8J89_26015.
(4) dGDP => dGTP. ATP + dGDP <=> ADP + dGTP (R01857, EC 2.7.4.6). Catalysed by nucleoside-diphosphate kinase: ndk.
(5) New starting compound: CDP => dCDP. dCDP + Thioredoxin disulfide + H2O <=> Thioredoxin + CDP (R02024, EC 1.17.4.1). Catalysed by ribonucleoside-diphosphate reductase alpha chain: N8J89_26010, N8J89_32760; ribonucleoside-diphosphate reductase beta chain: N8J89_02670, N8J89_26015.
(6) dCDP <=> dCTP. ATP + dCDP <=> ADP + dCTP (R02326, EC 2.7.4.6). Catalysed by nucleoside-diphosphate kinase: ndk.
(7) New starting compound: UDP => dUDP. Reaction R02018 (N8J89_26010, N8J89_32760, N8J89_02670, N8J89_26015), as in step 1 of module M00938.
(8) dUDP <=> dUTP. Reaction R02331 (ndk), as in step 2 of module M00938.

[De novo pyrimidine biosynthesis, glutamine (+ PRPP) => UMP (module M00051, partly present)]
(1) L-Glutamine => Carbamoyl phosphate. 2 ATP + L-Glutamine + HCO3- + H2O <=> 2 ADP + Orthophosphate + L-Glutamate + Carbamoyl phosphate (R00575, EC 6.3.5.5). Catalysed by carbamoyl-phosphate synthase large subunit: carB (N8J89_28555); carbamoyl-phosphate synthase small subunit: carA (N8J89_28560).
(2) Carbamoyl phosphate => N-Carbamoyl-L-aspartate. Carbamoyl phosphate + L-Aspartate <=> Orthophosphate + N-Carbamoyl-L-aspartate (R01397, EC 2.1.3.2). Catalysed by aspartate carbamoyltransferase catalytic subunit: N8J89_28575.
(3) N-Carbamoyl-L-aspartate <=> (S)-Dihydroorotate. (S)-Dihydroorotate + H2O <=> N-Carbamoyl-L-aspartate (R01993, EC 3.5.2.3). Catalysed by dihydroorotase: N8J89_28570.
(4) (S)-Dihydroorotate <=> Orotate. (S)-Dihydroorotate + Quinone <=> Orotate + Hydroquinone (R01868, EC 1.3.5.2). Catalysed by dihydroorotate dehydrogenase: N8J89_06490.
(5) Orotate + 5-Phospho-alpha-D-ribose 1-diphosphate <=> Orotidine 5'-phosphate. Orotidine 5'-phosphate + Diphosphate <=> Orotate + 5-Phospho-alpha-D-ribose 1-diphosphate (R01870, EC 2.4.2.10). Catalysed by orotate phosphoribosyltransferase: pyrE (N8J89_40480).
(6) Orotidine 5'-phosphate => UMP. Orotidine 5'-phosphate <=> UMP + CO2 (R00965, EC 4.1.1.23). Catalysed by orotidine-5'-phosphate decarboxylase: pyrF (N8J89_28550).

[Pyrimidine degradation, uracil => beta-alanine, thymine => 3-aminoisobutanoate (module M00046, partly present)]
(1) Uracil <=> 5,6-Dihydrouracil. Reaction R00978 or R00977. No gene is listed for this step.
(2) 5,6-Dihydrouracil <=> 3-Ureidopropionate. 5,6-Dihydrouracil + H2O <=> 3-Ureidopropionate (R02269, EC 3.5.2.2). Catalysed by dihydropyrimidinase: hydA (N8J89_27985).
(3) 3-Ureidopropionate => beta-Alanine. 3-Ureidopropionate + H2O <=> beta-Alanine + CO2 + Ammonia (R00905, EC 3.5.1.6). Catalysed by beta-ureidopropionase: N8J89_27975; beta-ureidopropionase / N-carbamoyl-L-amino-acid hydrolase: N8J89_05140.
(4) New starting compound: Thymine <=> (R)-5,6-Dihydrothymine. Reaction R01415 or R11026. No gene is listed for this step.
(5) (R)-5,6-Dihydrothymine <=> (R)-3-Ureidoisobutyrate. (R)-5,6-Dihydrothymine + H2O <=> (R)-3-Ureidoisobutyrate (R03055, EC 3.5.2.2). Catalysed by dihydropyrimidinase: hydA.
(6) (R)-3-Ureidoisobutyrate => (R)-3-Amino-2-methylpropanoate. (R)-3-Ureidoisobutyrate + H2O <=> (R)-3-Amino-2-methylpropanoate + CO2 + Ammonia (R04666, EC 3.5.1.6). Catalysed by beta-ureidopropionase: N8J89_27975; beta-ureidopropionase / N-carbamoyl-L-amino-acid hydrolase: N8J89_05140.

[Further reactions]
- 3-Oxopropanoate => 3-Hydroxypropanoate. 3-Hydroxypropanoate + NADP+ <=> 3-Oxopropanoate + NADPH + H+ (R09289, EC 1.1.1.-). Catalysed by 3-hydroxy acid dehydrogenase / malonic semialdehyde reductase: N8J89_06665.
- Uracil => UMP. UMP + Diphosphate <=> Uracil + 5-Phospho-alpha-D-ribose 1-diphosphate (R00966, EC 2.4.2.9). Catalysed by uracil phosphoribosyltransferase: upp (N8J89_04230); pyrimidine operon attenuation protein / uracil phosphoribosyltransferase: pyrR (N8J89_28580).
- UMP => Uridine. UMP + H2O <=> Uridine + Orthophosphate (R00963, EC 3.1.3.5). Catalysed by 5'-nucleotidase: N8J89_00950; 5'-nucleotidase: N8J89_02630; 5'/3'-nucleotidase: N8J89_22905.
- Uracil <=> Pseudouridine 5'-phosphate. Uracil + D-Ribose 5-phosphate <=> Pseudouridine 5'-phosphate + H2O (R01055, EC 4.2.1.70). Catalysed by pseudouridylate synthase: N8J89_10585.
- dUMP => dUDP. ATP + dUMP <=> ADP + dUDP (R02098, EC 2.7.4.9). Catalysed by dTMP kinase: N8J89_01570, N8J89_04870.
- dUMP => Deoxyuridine. dUMP + H2O <=> Deoxyuridine + Orthophosphate (R02102, EC 3.1.3.5). Catalysed by 5'-nucleotidase: N8J89_00950; 5'-nucleotidase: N8J89_02630; 5'/3'-nucleotidase: N8J89_22905.
- Deoxyuridine => dUMP. ATP + Deoxyuridine <=> ADP + dUMP (R02099, EC 2.7.1.21). Catalysed by thymidine kinase: N8J89_23630.
- Deoxyuridine <=> Uracil. Deoxyuridine + Orthophosphate <=> Uracil + 2-Deoxy-D-ribose 1-phosphate (R02484, EC 2.4.2.4). Catalysed by thymidine phosphorylase: N8J89_04160.
- dTMP => Thymidine. dTMP + H2O <=> Thymidine + Orthophosphate (R01569, EC 3.1.3.5). Catalysed by 5'-nucleotidase: N8J89_00950; 5'-nucleotidase: N8J89_02630; 5'/3'-nucleotidase: N8J89_22905.
- Thymidine => dTMP. ATP + Thymidine <=> ADP + dTMP (R01567, EC 2.7.1.21). Catalysed by thymidine kinase: N8J89_23630.
- Thymidine <=> Thymine + 2-Deoxy-D-ribose 1-phosphate. Thymidine + Orthophosphate <=> Thymine + 2-Deoxy-D-ribose 1-phosphate (R01570, EC 2.4.2.4). Catalysed by thymidine phosphorylase: N8J89_04160.
- dTTP => dTMP. dTTP + H2O <=> dTMP + Diphosphate (R11323, EC 3.6.1.-). Catalysed by nucleoside triphosphate pyrophosphatase: N8J89_04425.
- UTP => UMP. UTP + H2O <=> UMP + Diphosphate (R00662, EC 3.6.1.-). Catalysed by nucleoside triphosphate pyrophosphatase: N8J89_04425.
- CTP => CMP. CTP + H2O <=> CMP + Diphosphate (R00515, EC 3.6.1.-). Catalysed by nucleoside triphosphate pyrophosphatase: N8J89_04425.
- Cytosine => Uracil. Cytosine + H2O <=> Uracil + Ammonia (R00974, EC 3.5.4.1). Catalysed by cytosine/creatinine deaminase: N8J89_23425.
- CMP => Cytidine. CMP + H2O <=> Cytidine + Orthophosphate (R00511, EC 3.1.3.5). Catalysed by 5'-nucleotidase: N8J89_00950; 5'-nucleotidase: N8J89_02630; 5'/3'-nucleotidase: N8J89_22905.
- CMP <=> CDP. ATP + CMP <=> ADP + CDP (R00512, EC 2.7.4.25). Catalysed by CMP/dCMP kinase: cmk (N8J89_12555).
- dCMP => Deoxycytidine. dCMP + H2O <=> Deoxycytidine + Orthophosphate (R01664, EC 3.1.3.5). Catalysed by 5'-nucleotidase: N8J89_00950; 5'-nucleotidase: N8J89_02630; 5'/3'-nucleotidase: N8J89_22905.
- dCMP <=> dCDP. ATP + dCMP <=> ADP + dCDP (R01665, EC 2.7.4.25). Catalysed by CMP/dCMP kinase: cmk.
- 2'-Deoxy-5-hydroxymethylcytidine-5'-diphosphate => 2'-Deoxy-5-hydroxymethylcytidine-5'-triphosphate. 2'-Deoxy-5-hydroxymethylcytidine-5'-diphosphate + ATP <=> 2'-Deoxy-5-hydroxymethylcytidine-5'-triphosphate + ADP (R00139, EC 2.7.4.6). Catalysed by nucleoside-diphosphate kinase: ndk.
- Deoxycytidine => Deoxyuridine. Deoxycytidine + H2O <=> Deoxyuridine + Ammonia (R02485, EC 3.5.4.5). Catalysed by cytidine deaminase: N8J89_04155.
- dCTP => dUTP. dCTP + H2O <=> dUTP + Ammonia (R02325, EC 3.5.4.13). Catalysed by dCTP deaminase: dcd (N8J89_40640).
- Cytidine => Uridine. Cytidine + H2O <=> Uridine + Ammonia (R01878, EC 3.5.4.5). Catalysed by cytidine deaminase: N8J89_04155.
- 5-Methylcytosine => Thymine. 5-Methylcytosine + H2O <=> Thymine + Ammonia (R01411, EC 3.5.4.1). Catalysed by cytosine/creatinine deaminase: N8J89_23425.
- 3'-UMP => Uridine. 3'-UMP + H2O <=> Uridine + Orthophosphate (R01877, EC 3.1.3.6). Catalysed by 5'/3'-nucleotidase: N8J89_22905.
- 3'-CMP => Cytidine. 3'-CMP + H2O <=> Cytidine + Orthophosphate (R02370, EC 3.1.3.6). Catalysed by 5'/3'-nucleotidase: N8J89_22905.

[Modules complete in this genome]
- Pyrimidine ribonucleotide biosynthesis, UMP => UDP/UTP,CDP/CTP (M00052)
- Deoxyribonucleotide biosynthesis, ADP/GDP/CDP/UDP => dATP/dGTP/dCTP/dUTP (M00053)
- Pyrimidine deoxyribonucleotide biosynthesis, UDP => dTTP (M00938)
